Organism: Dyella japonica A8. Proteins placed by automatic annotation (unreviewed entries).

Sub-pathway: malonyl-CoA from acetyl-CoA
Step 1 of 1: biotin carboxylase (EC 6.3.4.14). Genes: HY57_00335 (A0A075JWG0)
  N(6)-biotinyl-L-lysyl-[protein] + hydrogencarbonate + ATP = N(6)-carboxybiotinyl-L-lysyl-[protein] + ADP + phosphate + H(+) [RHEA:13501]
Step 1 of 1: acetyl-CoA carboxytransferase (EC 2.1.3.15). Genes: accA (HY57_18290, A0A075K4B0), accD (HY57_15615, A0A075K8N1)
  N(6)-carboxybiotinyl-L-lysyl-[protein] + acetyl-CoA = N(6)-biotinyl-L-lysyl-[protein] + malonyl-CoA [RHEA:54728]

Pathway: malonyl-CoA biosynthesis (lipid metabolism) in Dyella japonica A8.
